IMP biosynthesis via de novo pathway in Achromobacter insuavis

Class: Purine metabolism. Proteins placed by automatic annotation (unreviewed entries).

Sub-pathway: IMP from 5-formamido-1-(5-phospho-D-ribosyl)imidazole-4-carboxamide
Step 1 of 1: IMP cyclohydrolase (EC 3.5.4.10); phosphoribosylaminoimidazolecarboxamide formyltransferase (EC 2.1.2.3). Genes: purH (LMG26845_00102, A0A6J4ZGP1)
  IMP + H2O = 5-formamido-1-(5-phospho-D-ribosyl)imidazole-4-carboxamide [RHEA:18445]
  (6R)-10-formyltetrahydrofolate + 5-amino-1-(5-phospho-beta-D-ribosyl)imidazole-4-carboxamide = 5-formamido-1-(5-phospho-D-ribosyl)imidazole-4-carboxamide + (6S)-5,6,7,8-tetrahydrofolate [RHEA:22192]

Sub-pathway: N(1)-(5-phospho-D-ribosyl)glycinamide from 5-phospho-alpha-D-ribose 1-diphosphate
Step 1 of 2: amidophosphoribosyltransferase (EC 2.4.2.14). Genes: purF (LMG26845_03063, A0A6J5IMM4)
  5-phospho-beta-D-ribosylamine + L-glutamate + diphosphate = 5-phospho-alpha-D-ribose 1-diphosphate + L-glutamine + H2O [RHEA:14905]
Step 2 of 2: phosphoribosylamine--glycine ligase (EC 6.3.4.13). Genes: purD (LMG26845_02274, A0A6J5A2Q3)
  5-phospho-beta-D-ribosylamine + glycine + ATP = N(1)-(5-phospho-beta-D-ribosyl)glycinamide + ADP + phosphate + H(+) [RHEA:17453]

Sub-pathway: N(2)-formyl-N(1)-(5-phospho-D-ribosyl)glycinamide from N(1)-(5-phospho-D-ribosyl)glycinamide (10-formyl THF route)
Step 1 of 1: phosphoribosylglycinamide formyltransferase 1 (EC 2.1.2.2). Genes: purN (LMG26845_01229, A0A6J4ZKH8)
  N(1)-(5-phospho-beta-D-ribosyl)glycinamide + (6R)-10-formyltetrahydrofolate = N(2)-formyl-N(1)-(5-phospho-beta-D-ribosyl)glycinamide + (6S)-5,6,7,8-tetrahydrofolate + H(+) [RHEA:15053]

Sub-pathway: N(2)-formyl-N(1)-(5-phospho-D-ribosyl)glycinamide from N(1)-(5-phospho-D-ribosyl)glycinamide (formate route)
Step 1 of 1: phosphoribosylglycinamide formyltransferase 2 (EC 6.3.1.21). Genes: purT (LMG26845_00889, A0A6J5HUQ9)
  N(1)-(5-phospho-beta-D-ribosyl)glycinamide + formate + ATP = N(2)-formyl-N(1)-(5-phospho-beta-D-ribosyl)glycinamide + ADP + phosphate + H(+) [RHEA:24829]

Sub-pathway: 5-amino-1-(5-phospho-D-ribosyl)imidazole from N(2)-formyl-N(1)-(5-phospho-D-ribosyl)glycinamide
Step 1 of 2: phosphoribosylformylglycinamidine synthase (EC 6.3.5.3). Genes: purL (LMG26845_05393, A0A6J5BEX1)
  N(2)-formyl-N(1)-(5-phospho-beta-D-ribosyl)glycinamide + L-glutamine + ATP + H2O = 2-formamido-N(1)-(5-O-phospho-beta-D-ribosyl)acetamidine + L-glutamate + ADP + phosphate + H(+) [RHEA:17129]
Step 2 of 2: phosphoribosylformylglycinamidine cyclo-ligase (EC 6.3.3.1). Genes: purM (LMG26845_06121, A0A6J5BU50)
  2-formamido-N(1)-(5-O-phospho-beta-D-ribosyl)acetamidine + ATP = 5-amino-1-(5-phospho-beta-D-ribosyl)imidazole + ADP + phosphate + H(+) [RHEA:23032]

Sub-pathway: 5-amino-1-(5-phospho-D-ribosyl)imidazole-4-carboxylate from 5-amino-1-(5-phospho-D-ribosyl)imidazole (N5-CAIR route)
Step 1 of 2: 5-(carboxyamino)imidazole ribonucleotide synthase (EC 6.3.4.18). Genes: purK (LMG26845_01606, A0A6J5HH57)
  5-amino-1-(5-phospho-beta-D-ribosyl)imidazole + hydrogencarbonate + ATP = 5-carboxyamino-1-(5-phospho-D-ribosyl)imidazole + ADP + phosphate + 2 H(+) [RHEA:19317]
Step 2 of 2: 5-(carboxyamino)imidazole ribonucleotide mutase (EC 5.4.99.18). Genes: purE (LMG26845_01605, A0A6J4ZLZ3)
  5-carboxyamino-1-(5-phospho-D-ribosyl)imidazole + H(+) = 5-amino-1-(5-phospho-D-ribosyl)imidazole-4-carboxylate [RHEA:13193]

Sub-pathway: 5-amino-1-(5-phospho-D-ribosyl)imidazole-4-carboxamide from 5-amino-1-(5-phospho-D-ribosyl)imidazole-4-carboxylate
Step 1 of 2: phosphoribosylaminoimidazolesuccinocarboxamide synthase (EC 6.3.2.6). Genes: purC (LMG26845_01602, A0A6J4ZL97)
  5-amino-1-(5-phospho-D-ribosyl)imidazole-4-carboxylate + L-aspartate + ATP = (2S)-2-[5-amino-1-(5-phospho-beta-D-ribosyl)imidazole-4-carboxamido]succinate + ADP + phosphate + 2 H(+) [RHEA:22628]
Step 2 of 2: adenylosuccinate lyase (EC 4.3.2.2). Genes: purB_1 (LMG26845_03826, A0A6J5AN59)
  (2S)-2-[5-amino-1-(5-phospho-beta-D-ribosyl)imidazole-4-carboxamido]succinate = 5-amino-1-(5-phospho-beta-D-ribosyl)imidazole-4-carboxamide + fumarate [RHEA:23920]
  N(6)-(1,2-dicarboxyethyl)-AMP = fumarate + AMP [RHEA:16853]

Sub-pathway: formate from 10-formyl-5,6,7,8-tetrahydrofolate
Step 1 of 1: formyltetrahydrofolate deformylase (EC 3.5.1.10). Genes: purU (LMG26845_00022, A0A6J4ZGF9)
  (6R)-10-formyltetrahydrofolate + H2O = (6S)-5,6,7,8-tetrahydrofolate + formate + H(+) [RHEA:19833]

Not placed at a step:
Other members. Genes: purB_2 (LMG26845_05910, A0A6J5BRW2)
